EMBL GEMs Acinetobacter bouvetii DSM 14964 CIP 107468: Carbohydrates and related molecules
Organism: Acinetobacter bouvetii DSM 14964 CIP 107468
5 reactions and 2 genes.
The model file names no subsystems; reactions are grouped by the subsystem or pathway that their identifiers have in BiGG, VMH, KEGG or MetaCyc, so a group may be only a fragment of its pathway.

reaction | equation | compartment | EC | gene rule | PMID
Aldehyde dehydrogenase  propanal  NAD | H2O + NAD+ + Propanal -> 2 H+ + NADH + Propionate (n-C3:0) | cytosol | - | WP_005011275.1 | -
Aldehyde dehydrogenase  aminoacetaldehyde  NAD | H2O + NAD+ + Aminoacetaldehyde -> Glycine + H+ + NADH | cytosol | - | WP_005011275.1 | -
Aldehyde dehydrogenase  hexanal  NAD | H2O + NAD+ + Hexanal -> 2 H+ + Hexanoate (n-C6:0) + NADH | cytosol | 1.2.1.3, 1.2.1.36, 1.2.1.48 | WP_005011275.1 | -
Glyoxalate carboligase | 2 Glyoxylate + H+ -> CO2 + 2 Hydroxy 3 oxopropanoate | cytosol | 4.1.1.47 | - | -
2 hydroxy 3 oxopropionate reductase  NAD | (R)-Glycerate + NAD+ <-> H+ + NADH + 2 Hydroxy 3 oxopropanoate | cytosol | 1.1.1, 1.1.1.60 | WP_026253324.1 | -

Genes: WP_005011275.1, WP_026253324.1